EMBL GEMs Mycoplasma canis PG 14: Cysteine Metabolism
Organism: Mycoplasma canis PG 14
4 reactions and 2 genes.
The model file names no subsystems; reactions are grouped by the subsystem or pathway that their identifiers have in BiGG, VMH, KEGG or MetaCyc, so a group may be only a fragment of its pathway.

1. Alanyl aminopeptidase (cys-gly), EC 3.4.13.18
   Cys-Gly + H2O → L-Cysteine + Glycine  (cytosol)
   Genes: WP_004795236.1

2. 3',5'-bisphosphate nucleotidase, EC 3.1.3.7
   H2O + Adenosine 3',5'-bisphosphate → AMP + Phosphate  (cytosol)

3. Sulfate adenyltransferase, EC 2.7.7.4
   ATP + GTP + H2O + Sulfate → Adenosine 5'-phosphosulfate + GDP + Phosphate + Diphosphate  (cytosol)
   Genes: WP_004795211.1

4. Adenylyl-sulfate kinase, EC 2.7.1.25
   Adenosine 5'-phosphosulfate + ATP → ADP + H+ + 3'-Phosphoadenylyl sulfate  (cytosol)